One subsystem of AGORA2 Trabulsiella guamensis ATCC 49490, a genome-scale metabolic model of Trabulsiella guamensis ATCC 49490, version 2.01: 13 reactions and 14 genes.

reaction | equation | compartment | EC | gene rule | PMID
adenylsuccinate lyase | N6-(1,2-Dicarboxyethyl)-AMP ⇌ AMP + Fumarate | cytosol | 4.3.2.2 | (g.244739.CDS.617 or g.244739.CDS.2163) or (g.244739.CDS.2163 or g.244739.CDS.617) | -
adenylosuccinate lyase | (S)-2-[5-Amino-1-(5-phospho-D-ribosyl)imidazole-4-carboxamido]succinate ⇌ 5-Amino-1-(5-Phospho-D-ribosyl)imidazole-4-carboxamide + Fumarate | cytosol | 4.3.2.2 | (g.244739.CDS.617 or g.244739.CDS.2163) or (g.244739.CDS.617 or g.244739.CDS.2163) | -
Phosphoribosylaminoimidazolecarboxamide Formyltransferase | 10-Formyltetrahydrofolate + 5-Amino-1-(5-Phospho-D-ribosyl)imidazole-4-carboxamide ⇌ 5-Formamido-1-(5-phospho-D-ribosyl)imidazole-4-carboxamide + 5,6,7,8-Tetrahydrofolate | cytosol | 2.1.2.3 | g.244739.CDS.3271 and g.244739.CDS.3271 | -
IMP Cyclohydrolase | H2O + IMP ⇌ 5-Formamido-1-(5-phospho-D-ribosyl)imidazole-4-carboxamide | cytosol | 2.1.2.3, 3.5.4.10 | g.244739.CDS.3271 and g.244739.CDS.3271 | -
Glutamine Phosphoribosyldiphosphate Amidotransferase | L-glutamine + H2O + 5-Phospho-alpha-D-ribose 1-diphosphate → L-glutamate + Diphosphate + 5-Phospho-beta-D-ribosylamine | cytosol | 2.4.2.14 | g.244739.CDS.2297 or g.244739.CDS.470 | -
phosphoribosylglycinamide synthetase | ATP + Glycine + 5-Phospho-beta-D-ribosylamine → ADP + N1-(5-Phospho-D-ribosyl)glycinamide + H+ + phosphate | cytosol | 6.3.4.13 | g.244739.CDS.3612 | -
phosphoribosylglycinamide formyltransferase, irreversible | 10-Formyltetrahydrofolate + N1-(5-Phospho-D-ribosyl)glycinamide → N2-Formyl-N1-(5-phospho-D-ribosyl)glycinamide + H+ + 5,6,7,8-Tetrahydrofolate | cytosol | 2.1.2.2 | g.244739.CDS.2565 or g.244739.CDS.2565 | -
Phosphoribosylformylglycinamidine Synthase | ATP + N2-Formyl-N1-(5-phospho-D-ribosyl)glycinamide + L-glutamine + H2O → ADP + 2-(Formamido)-N1-(5-phospho-D-ribosyl)acetamidine + L-glutamate + H+ + phosphate | cytosol | 6.3.5.3 | g.244739.CDS.2741 and unknown gene and g.244739.CDS.2741 | -
phosphoribosylaminoimidazole synthase | ATP + 2-(Formamido)-N1-(5-phospho-D-ribosyl)acetamidine → ADP + 5-amino-1-(5-phospho-D-ribosyl)imidazole + 2 H+ + phosphate | cytosol | 6.3.3.1 | g.244739.CDS.2223 or g.244739.CDS.2223 | -
Phosphoribosylaminoimidazole carboxylase | 5-amino-1-(5-phospho-D-ribosyl)imidazole + ATP + Bicarbonate → 5-amino-1-(5-phospho-D-ribosyl)imidazole-4-carboxylate + ADP + H+ + phosphate | cytosol | 4.1.1.21 | g.244739.CDS.1461 and g.244739.CDS.1865 | -
phosphoribosylaminoimidazolesuccinocarboxamide synthase | 5-amino-1-(5-phospho-D-ribosyl)imidazole-4-carboxylate + L-aspartate + ATP → (S)-2-[5-Amino-1-(5-phospho-D-ribosyl)imidazole-4-carboxamido]succinate + ADP + H+ + phosphate | cytosol | 6.3.2.6 | g.244739.CDS.2414 or g.244739.CDS.2223 | -
GAR transformylase-T | ATP + Formate + N1-(5-Phospho-D-ribosyl)glycinamide → ADP + N2-Formyl-N1-(5-phospho-D-ribosyl)glycinamide + H+ + phosphate | cytosol | 2.1.2.- | g.244739.CDS.166 | -
Insosine Kinase | ATP + Inosine → ADP + H+ + IMP | cytosol | 2.7.1.73 | g.244739.CDS.1661 | -

Genes: g.244739.CDS.617, g.244739.CDS.2163, g.244739.CDS.3271, g.244739.CDS.1461, g.244739.CDS.1865, g.244739.CDS.2565, g.244739.CDS.166, g.244739.CDS.2297, g.244739.CDS.470, g.244739.CDS.1661, g.244739.CDS.3612, g.244739.CDS.2223, g.244739.CDS.2414, g.244739.CDS.2741

Subsystem: Purine synthesis